A KEGG organism pathway
Organism: Streptomyces liangshanensis (Prokaryotes > Bacteria > Actinomycetota > Streptomyces)
Genes are placed on KEGG's reference pathway by orthology. The organism may not use every step.

Reactions
  Succinate + Quinone => Fumarate + Hydroquinone. Quinone + Succinate <=> Hydroquinone + Fumarate (R02164, EC 1.3.5.1). Catalysed by succinate dehydrogenase flavoprotein subunit: HA039_12575, HA039_01590, HA039_02940; succinate dehydrogenase iron-sulfur subunit: HA039_12580, HA039_01595, HA039_02935; succinate dehydrogenase cytochrome b subunit: sdhC (HA039_12565), HA039_02945; succinate dehydrogenase membrane anchor subunit: HA039_12570.
  Ubiquinone + NADH + H+ => Ubiquinol + NAD+. Ubiquinone + NADH + H+ + 4 H+ <=> Ubiquinol + NAD+ + 4 H+ (R11945, EC 7.1.1.2). Catalysed by NADH-quinone oxidoreductase subunit A: HA039_13705, HA039_13905; NADH-quinone oxidoreductase subunit B: HA039_13700, HA039_13900; NADH-quinone oxidoreductase subunit C: HA039_13895; NADH-quinone oxidoreductase subunit D: HA039_13890, HA039_14695; NADH-quinone oxidoreductase subunit E: nuoE (HA039_13885); NADH-quinone oxidoreductase subunit F: nuoF (HA039_13880), HA039_05060; NADH-quinone oxidoreductase subunit G: HA039_13875; NADH-quinone oxidoreductase subunit H: HA039_13690, nuoH (HA039_13870); NADH-quinone oxidoreductase subunit I: nuoI (HA039_13865); NADH-quinone oxidoreductase subunit J: HA039_13680, HA039_13860; NADH-quinone oxidoreductase subunit K: nuoK (HA039_13675), nuoK (HA039_13855); NADH-quinone oxidoreductase subunit L: HA039_13670, nuoL (HA039_13850); NADH-quinone oxidoreductase subunit M: HA039_13665, HA039_13845; NADH-quinone oxidoreductase subunit N: HA039_13660, nuoN (HA039_13840).

Other genes on the map
  HA039_18320: NAD(P)/FAD-dependent oxidoreductase [K03885; EC 1.6.5.9]
  HA039_21180: NAD(P)/FAD-dependent oxidoreductase [K03885; EC 1.6.5.9]
  HA039_02360: NAD(P)/FAD-dependent oxidoreductase [K03885; EC 1.6.5.9]
  HA039_25355: Rieske (2Fe-2S) protein [K03890; EC 7.1.1.8]
  HA039_25360: cytochrome bc complex cytochrome b subunit [K03891; EC 7.1.1.8]
  HA039_25350: c-type cytochrome [K03889; EC 7.1.1.8]
  HA039_26405: protoheme IX farnesyltransferase [K02257; EC 2.5.1.141]
  HA039_25330: cytochrome c oxidase subunit 4 [K27109; EC 7.1.1.9]
  HA039_25345: heme-copper oxidase subunit III [K02276; EC 7.1.1.9]
  ctaD (HA039_25325): cytochrome c oxidase subunit I [K02274; EC 7.1.1.9]
  ctaD (HA039_31720): cytochrome c oxidase subunit I [K02274; EC 7.1.1.9]
  coxB (HA039_25320): cytochrome c oxidase subunit II [K02275; EC 7.1.1.9]
  HA039_26420: heme A synthase [K02259; EC 1.17.99.9]
  HA039_17345: cytochrome ubiquinol oxidase subunit I [K00425; EC 7.1.1.7]
  cydB (HA039_17350): cytochrome d ubiquinol oxidase subunit II [K00426; EC 7.1.1.7]
  HA039_10405: F0F1 ATP synthase subunit alpha [K02111; EC 7.1.2.2, 7.2.2.1]
  atpD (HA039_10395): F0F1 ATP synthase subunit beta [K02112; EC 7.1.2.2, 7.2.2.1]
  HA039_10400: F0F1 ATP synthase subunit gamma [K02115]
  HA039_10410: F0F1 ATP synthase subunit delta [K02113]
  HA039_10390: F0F1 ATP synthase subunit epsilon [K02114]
  atpB (HA039_10425): F0F1 ATP synthase subunit A [K02108]
  HA039_10415: F0F1 ATP synthase subunit B [K02109]
  atpE (HA039_10420): ATP synthase F0 subunit C [K02110]
  HA039_14780: inorganic diphosphatase [K01507; EC 3.6.1.1]
  HA039_18495: RNA degradosome polyphosphate kinase [K00937; EC 2.7.4.1]
  ppk2 (HA039_32525): polyphosphate kinase 2 [K22468; EC 2.7.4.34]

This pathway is Oxidative phosphorylation - Streptomyces liangshanensis.
KEGG pathway slia00190
Class: Metabolism > Energy metabolism

Modules complete in this genome
  NADH:quinone oxidoreductase, prokaryotes (M00144)
  Succinate dehydrogenase, prokaryotes (M00149)
  Cytochrome bc1 complex respiratory unit (M00151)
  Cytochrome c oxidase, prokaryotes (M00155)
  F-type ATPase, prokaryotes and chloroplasts (M00157)
